MapMan bin: Amino acid metabolism > degradation > threonine
Species: Petunia axillaris
Database: MapMan bin assignment (PLAZA 5.0)
Identifier: 4.2.5
Parent bin: Amino acid metabolism > degradation
Child terms with annotated genes: Amino acid metabolism > degradation > threonine > threonine aldolase (2); Amino acid metabolism > degradation > threonine > threonine dehydratase (3)

Amino acid metabolism > degradation > threonine > threonine aldolase (2):
Peaxi162Scf00135g00312, Peaxi162Scf00135g00038

Amino acid metabolism > degradation > threonine > threonine dehydratase (3):
Peaxi162Scf00163g00215, Peaxi162Scf00146g00320, Peaxi162Scf00110g00912
